D-Arginine and D-ornithine metabolism in Mycobacterium sherrisii
Subsystem of 243061.5 (emmamglass/ProbioticsAndWomensHealth), a genome-scale metabolic model of Mycobacterium sherrisii. It holds 4 reactions and 10 genes.
The model file names no subsystems; reactions are grouped by the subsystem or pathway that their identifiers have in BiGG, VMH, KEGG or MetaCyc, so a group may be only a fragment of its pathway.
The model names genes by KEGG entries, such as mdu:MDUV_00200. These are probably homologs, not this organism's own genes.

reaction | equation | compartment | EC | gene rule | PMID
D-Threo-2,4-Diaminopentanoate:Nadp+ Oxidoreductase(Deaminating) | 2,4-Diaminopentanoate + H2O + NADP <-> 2-Amino-4-oxopentanoate + NADPH + NH3 + H+ | cytosol | 1.4.1.12 | mdu:MDUV_00200 or mchi:AN480_25760 or mmal:CKJ54_01475 or mit:OCO_21600 or mfj:MFLOJ_38680 or mav:MAV_1045 or mfj:MFLOJ_31500 or mir:OCQ_15750 | -
D-threo-2,4-diaminopentanoate:NAD+ oxidoreductase (deaminating) | H2O + NAD + 2,4-Diaminopentanoate <-> NADH + NH3 + H+ + 2-Amino-4-oxopentanoate | cytosol | 1.4.1.12 | mdu:MDUV_00200 or mchi:AN480_25760 or mmal:CKJ54_01475 or mit:OCO_21600 or mfj:MFLOJ_38680 or mav:MAV_1045 or mfj:MFLOJ_31500 or mir:OCQ_15750 | -
D-Arginine:oxygen oxidoreductase (deaminating) | D-Arginine + H2O + O2 -> 2-Oxo-5-guanidinopentanoate + NH3 + H2O2 | cytosol | 1.4.3.3 | mfj:MFLOJ_05330 or mmae:MMARE11_24000 | -
D-Ornithine:oxygen oxidoreductase (deaminating) | D-Ornithine + H2O + O2 -> 2-Oxo-5-aminovalerate + NH3 + H2O2 | cytosol | 1.4.3.3 | mfj:MFLOJ_05330 or mmae:MMARE11_24000 | -

Genes: mdu:MDUV_00200, mchi:AN480_25760, mmal:CKJ54_01475, mit:OCO_21600, mfj:MFLOJ_38680, mav:MAV_1045, mfj:MFLOJ_31500, mir:OCQ_15750, mfj:MFLOJ_05330, mmae:MMARE11_24000